Sucrose metabolism in Caldicellulosiruptor changbaiensis

Class: Glycan biosynthesis. Proteins placed by automatic annotation (unreviewed entries).

Other members. Genes: ELD05_02435 (A0A3T0D439)
